Organism: Rhodopseudomonas pseudopalustris. Proteins placed by automatic annotation (unreviewed entries).

Member: anhydro-N-acetylmuramic acid kinase (EC 2.7.1.170). Genes: anmK (SAMN05444123_11083, A0A1H8W0C2)
  1,6-anhydro-N-acetyl-beta-muramate + ATP + H2O = N-acetyl-D-muramate 6-phosphate + ADP + H(+) [RHEA:24952]

Pathway: peptidoglycan recycling (cell wall biogenesis) in Rhodopseudomonas pseudopalustris.
